Organism: Halioglobus maricola. Proteins placed by automatic annotation (unreviewed entries).

Sub-pathway: ADP-L-glycero-beta-D-manno-heptose from D-glycero-beta-D-manno-heptose 7-phosphate
Step 1 of 4: D-glycero-beta-D-manno-heptose-7-phosphate kinase (EC 2.7.1.167); D-glycero-beta-D-manno-heptose 1-phosphate adenylyltransferase (EC 2.7.7.70). Genes: hldE (EY643_00380, A0A5P9NGB1)
  D-glycero-beta-D-manno-heptose 7-phosphate + ATP = D-glycero-beta-D-manno-heptose 1,7-bisphosphate + ADP + H(+) [RHEA:27473]
  D-glycero-beta-D-manno-heptose 1-phosphate + ATP + H(+) = ADP-D-glycero-beta-D-manno-heptose + diphosphate [RHEA:27465]

Pathway: ADP-L-glycero-beta-D-manno-heptose biosynthesis (nucleotide-sugar biosynthesis) in Halioglobus maricola.
